# Thiamine metabolism - Escherichia ruysiae
KEGG pathway eruy00730
Organism: Escherichia ruysiae (Prokaryotes > Bacteria > Enterobacteria > Escherichia)
The steps and any description are KEGG's general ones. This genome's genes are matched to them by orthology.
Class: Metabolism > Metabolism of cofactors and vitamins

Thiamine biosynthesis, prokaryotes, AIR (+ DXP/tyrosine) => TMP/TPP (module M00127, complete in this genome)
1. Sulfur-carrier protein => Adenylyl-[sulfur-carrier protein]. Sulfur-carrier protein + ATP <=> Adenylyl-[sulfur-carrier protein] + Diphosphate (R07459, EC 2.7.7.73). Catalysed by sulfur carrier protein ThiS adenylyltransferase: thiF (OSH18_14300).
2. Adenylyl-[sulfur-carrier protein] => Thiocarboxy-[sulfur-carrier protein]. [Enzyme]-S-sulfanylcysteine + Adenylyl-[sulfur-carrier protein] + Reduced acceptor <=> AMP + Thiocarboxy-[sulfur-carrier protein] + [Enzyme]-cysteine + Acceptor (R07461, EC 2.8.1.4). Catalysed by tRNA uracil 4-sulfurtransferase: thiI (OSH18_07370).
3. New starting compound: L-Tyrosine => Iminoglycine. L-Tyrosine + S-Adenosyl-L-methionine + Reduced acceptor <=> Iminoglycine + 4-Cresol + 5'-Deoxyadenosine + L-Methionine + Acceptor (R10246, EC 4.1.99.19). Catalysed by 2-iminoacetate synthase: thiH (OSH18_14285).
4. 1-Deoxy-D-xylulose 5-phosphate + Iminoglycine + Thiocarboxy-[sulfur-carrier protein] => 2-[(2R,5Z)-2-Carboxy-4-methylthiazol-5(2H)-ylidene]ethyl phosphate. 1-Deoxy-D-xylulose 5-phosphate + Iminoglycine + Thiocarboxy-[sulfur-carrier protein] <=> 2-[(2R,5Z)-2-Carboxy-4-methylthiazol-5(2H)-ylidene]ethyl phosphate + Sulfur-carrier protein + 2 H2O (R10247, EC 2.8.1.10). Catalysed by thiazole synthase: thiG (OSH18_14290).
5. 2-[(2R,5Z)-2-Carboxy-4-methylthiazol-5(2H)-ylidene]ethyl phosphate => 2-(2-Carboxy-4-methylthiazol-5-yl)ethyl phosphate. Reaction R09977. No gene is listed for this step.
6. New starting compound: Aminoimidazole ribotide => 4-Amino-2-methyl-5-(phosphooxymethyl)pyrimidine. Aminoimidazole ribotide + S-Adenosyl-L-methionine <=> 4-Amino-2-methyl-5-(phosphooxymethyl)pyrimidine + 5'-Deoxyadenosine + L-Methionine + Formate + CO (R03472, EC 4.1.99.17). Catalysed by phosphomethylpyrimidine synthase: thiC (OSH18_14310).
7. 4-Amino-2-methyl-5-(phosphooxymethyl)pyrimidine => 4-Amino-5-hydroxymethyl-2-methylpyrimidine diphosphate. ATP + 4-Amino-2-methyl-5-(phosphooxymethyl)pyrimidine <=> ADP + 4-Amino-5-hydroxymethyl-2-methylpyrimidine diphosphate (R04509, EC 2.7.4.7). Catalysed by hydroxymethylpyrimidine/phosphomethylpyrimidine kinase: thiD (OSH18_20760).
8. 4-Amino-5-hydroxymethyl-2-methylpyrimidine diphosphate + 2-(2-Carboxy-4-methylthiazol-5-yl)ethyl phosphate => Thiamin monophosphate. 4-Amino-5-hydroxymethyl-2-methylpyrimidine diphosphate + 2-(2-Carboxy-4-methylthiazol-5-yl)ethyl phosphate <=> Thiamin monophosphate + Diphosphate + CO2 (R10712, EC 2.5.1.3). Catalysed by thiamine-phosphate pyrophosphorylase: thiE (OSH18_14305).
9. Thiamin monophosphate => Thiamin diphosphate. ATP + Thiamin monophosphate <=> ADP + Thiamin diphosphate (R00617, EC 2.7.4.16). Catalysed by thiamine-monophosphate kinase: thiL (OSH18_07400).

Thiamine salvage pathway, HMP/HET => TMP (module M00899, complete in this genome)
1. 5-(2-Hydroxyethyl)-4-methylthiazole => 4-Methyl-5-(2-phosphooxyethyl)thiazole. ATP + 5-(2-Hydroxyethyl)-4-methylthiazole <=> ADP + 4-Methyl-5-(2-phosphooxyethyl)thiazole (R04448, EC 2.7.1.50). Catalysed by hydroxyethylthiazole kinase: thiM (OSH18_20755).
2. New starting compound: 4-Amino-5-hydroxymethyl-2-methylpyrimidine => 4-Amino-2-methyl-5-(phosphooxymethyl)pyrimidine. ATP + 4-Amino-5-hydroxymethyl-2-methylpyrimidine <=> ADP + 4-Amino-2-methyl-5-(phosphooxymethyl)pyrimidine (R03471, EC 2.7.1.49). Catalysed by hydroxymethylpyrimidine/phosphomethylpyrimidine kinase: thiD.
3. 4-Amino-2-methyl-5-(phosphooxymethyl)pyrimidine => 4-Amino-5-hydroxymethyl-2-methylpyrimidine diphosphate. Reaction R04509 (thiD), as in step 7 of module M00127.
4. 4-Amino-5-hydroxymethyl-2-methylpyrimidine diphosphate + 4-Methyl-5-(2-phosphooxyethyl)thiazole => Thiamin monophosphate. 4-Amino-5-hydroxymethyl-2-methylpyrimidine diphosphate + 4-Methyl-5-(2-phosphooxyethyl)thiazole <=> Diphosphate + Thiamin monophosphate (R03223, EC 2.5.1.3). Catalysed by thiamine-phosphate pyrophosphorylase: thiE.

Further reactions
Thiamin monophosphate => Thiamine. Thiamin monophosphate + H2O <=> Thiamine + Orthophosphate (R02135, EC 3.1.3.1, 3.1.3.100). Catalysed by alkaline phosphatase: phoA (OSH18_07560); ribosome biogenesis GTPase / thiamine phosphate phosphatase: rsgA (OSH18_15145).
Thiamin diphosphate => Thiamin monophosphate. Thiamin diphosphate + H2O <=> Thiamin monophosphate + Orthophosphate (R00615, EC 3.6.1.-). Catalysed by ribosome biogenesis GTPase / thiamine phosphate phosphatase: rsgA.
Thiamin diphosphate => Thiamin triphosphate. Thiamin diphosphate + ADP <=> Thiamin triphosphate + AMP (R11319, EC 2.7.4.3). Catalysed by adenylate kinase: adk (OSH18_07115).
Thiamine => Thiamin monophosphate. ATP + Thiamine <=> ADP + Thiamin monophosphate (R02134, EC 2.7.1.89). Catalysed by thiamine kinase: thiK (OSH18_04230).
D-Glyceraldehyde 3-phosphate + Pyruvate => 1-Deoxy-D-xylulose 5-phosphate. Pyruvate + D-Glyceraldehyde 3-phosphate <=> 1-Deoxy-D-xylulose 5-phosphate + CO2 (R05636, EC 2.2.1.7). Catalysed by 1-deoxy-D-xylulose-5-phosphate synthase: dxs (OSH18_07385).
[Enzyme]-cysteine + L-Cysteine => [Enzyme]-S-sulfanylcysteine. [Enzyme]-cysteine + L-Cysteine <=> [Enzyme]-S-sulfanylcysteine + L-Alanine (R07460, EC 2.8.1.7). Catalysed by cysteine desulfurase: iscS (OSH18_18880).

Modules complete in this genome
Thiamine biosynthesis, prokaryotes, AIR (+ DXP/tyrosine) => TMP/TPP (M00127)
Thiamine salvage pathway, HMP/HET => TMP (M00899)
